Organism: Nonomuraea pusilla. Proteins placed by automatic annotation (unreviewed entries).

Sub-pathway: glycine from L-threonine
Step 1 of 2: L-threonine 3-dehydrogenase (EC 1.1.1.103). Genes: tdh (SAMN05660976_00094, A0A1H7FHD2)
  L-threonine + NAD(+) = (2S)-2-amino-3-oxobutanoate + NADH + H(+) [RHEA:13161]
Step 2 of 2: glycine C-acetyltransferase (EC 2.3.1.29). Genes: kbl (SAMN05660976_00093, A0A1H7FH81)
  glycine + acetyl-CoA = (2S)-2-amino-3-oxobutanoate + CoA [RHEA:20736]

Pathway: L-threonine degradation via oxydo-reductase pathway (amino-acid degradation) in Nonomuraea pusilla.
